Organism: Gonium pectorale. Proteins placed by automatic annotation (unreviewed entries).

Other members. Genes: GPECTOR_8g68 (A0A150GT95), GPECTOR_1g785 (A0A150H5H4)

Pathway: L-ascorbate biosynthesis (cofactor biosynthesis) in Gonium pectorale.
